Thiamine diphosphate biosynthesis in Muriicola jejuensis

Class: Cofactor biosynthesis. Proteins placed by automatic annotation (unreviewed entries).

Sub-pathway: thiamine diphosphate from thiamine phosphate
Step 1 of 1: thiamine-phosphate kinase (EC 2.7.4.16). Genes: thiL (GWK09_04910, A0A6P0U9J2)
  thiamine phosphate + ATP = thiamine diphosphate + ADP [RHEA:15913]
